Clusters of the STRING functional association network
Organism: Besnoitia besnoiti
Each line gives the genes, then the name.

BESB_082840, BESB_079950, BESB_026440, BESB_024420, BESB_016310, BESB_060350, BESB_018000, BESB_065260, BESB_081460, BESB_066570, BESB_056290, BESB_052160, BESB_057590, BESB_085120, BESB_082490, BESB_053160, BESB_085560, BESB_045900, BESB_072390, BESB_037230, BESB_010900, BESB_046580, BESB_002620, BESB_040840, BESB_004320, BESB_005320, BESB_010130, BESB_010780, BESB_009890 -> Endoplasmic reticulum protein-containing complex, and Peptidase S26
BESB_079950, BESB_026440, BESB_024420, BESB_016310, BESB_060350, BESB_018000, BESB_065260, BESB_081460, BESB_066570, BESB_052160, BESB_057590, BESB_085120, BESB_053160, BESB_045900, BESB_072390, BESB_037230, BESB_010900, BESB_040840, BESB_005320, BESB_010130, BESB_010780, BESB_009890 -> Protein export, and Oligosaccharyltransferase complex
BESB_026440, BESB_016310, BESB_018000, BESB_065260, BESB_066570, BESB_085120, BESB_053160, BESB_045900, BESB_010900, BESB_005320, BESB_010780, BESB_009890 -> Oligosaccharyltransferase complex, and Post-translational protein targeting to membrane, translocation
BESB_026440, BESB_018000, BESB_065260, BESB_066570, BESB_009890 -> Oligosaccharyltransferase complex
BESB_016310, BESB_085120, BESB_053160, BESB_010900, BESB_010780 -> Post-translational protein targeting to membrane, translocation
BESB_079950, BESB_060350, BESB_072390, BESB_037230, BESB_010130 -> Endoplasmic reticulum calcium ion homeostasis, and Peptidase M28
BESB_082840, BESB_056290, BESB_082490, BESB_085560, BESB_002620 -> EMC complex
BESB_027200, BESB_028860, BESB_039770, BESB_039250, BESB_010040 -> Insertion of tail-anchored proteins into the endoplasmic reticulum membrane
BESB_029400, BESB_077850, BESB_083740, BESB_019570, BESB_012330, BESB_019330, BESB_084900, BESB_067570, BESB_050410, BESB_004460, BESB_036250, BESB_008880 -> Mixed, incl. Nucleotide-sugar transmembrane transport, and Nonaspanin (TM9SF)
BESB_029400, BESB_084900, BESB_050410, BESB_004460, BESB_008880 -> Nucleotide-sugar transmembrane transport
BESB_026520, BESB_022670, BESB_028360, BESB_071500, BESB_016240, BESB_078700, BESB_018150, BESB_014120, BESB_044400, BESB_078690, BESB_055800, BESB_062310, BESB_079080, BESB_046610, BESB_068940, BESB_068090, BESB_034570, BESB_044330, BESB_004560, BESB_007960, BESB_011390, BESB_010840 -> Mixed, incl. Lipase maturation factor, and Filamin/ABP280 repeat
BESB_026520, BESB_016240, BESB_078700, BESB_044400, BESB_078690, BESB_062310, BESB_068940, BESB_068090, BESB_034570, BESB_011390, BESB_010840 -> Mixed, incl. Lipase maturation factor, and Filamin/ABP280 repeat
BESB_026520, BESB_078700, BESB_078690, BESB_062310, BESB_068940 -> Lipase maturation factor, and This domain is found in various eukaryotic species, particularly in apicomplexans such as Plasmodium falciparum, where it is found in proteins that are important in various parasite-host cell interactions. It is thought to be an RNA-binding domain ...
BESB_041990, BESB_027070, BESB_024700, BESB_070110, BESB_022140, BESB_031550, BESB_058020, BESB_058120, BESB_051000, BESB_023510, BESB_024740, BESB_018850, BESB_075790, BESB_070130, BESB_064010, BESB_032990, BESB_064050, BESB_064060, BESB_033020, BESB_058110, BESB_021990, BESB_051370, BESB_085920, BESB_018820, BESB_070220, BESB_057960, BESB_081280, BESB_081150, BESB_070050, BESB_058260, BESB_058090, BESB_051020, BESB_050870, BESB_023380, BESB_071970, BESB_021170, BESB_021140, BESB_058750, BESB_017640, BESB_018350, BESB_083250, BESB_077100, BESB_060010, BESB_066490, BESB_072220, BESB_072620, BESB_066360, BESB_036830, BESB_035720, BESB_048330, BESB_056330, BESB_043520, BESB_045290, BESB_043740, BESB_040300, BESB_006410 -> Respiratory electron transport, and Cytochrome b(N-terminal)/b6/petB
BESB_041990, BESB_027070, BESB_024700, BESB_070110, BESB_022140, BESB_058020, BESB_058120, BESB_051000, BESB_023510, BESB_024740, BESB_018850, BESB_070130, BESB_064010, BESB_032990, BESB_064050, BESB_064060, BESB_058110, BESB_021990, BESB_051370, BESB_085920, BESB_070220, BESB_081280, BESB_081150, BESB_070050, BESB_058260, BESB_058090, BESB_051020, BESB_023380, BESB_071970, BESB_021170, BESB_021140, BESB_058750, BESB_017640, BESB_018350, BESB_083250, BESB_077100, BESB_060010, BESB_066490, BESB_072220, BESB_072620, BESB_066360, BESB_036830, BESB_035720, BESB_048330, BESB_056330, BESB_043520, BESB_045290, BESB_043740, BESB_040300, BESB_006410 -> Respiratory electron transport, and Cytochrome b(N-terminal)/b6/petB
BESB_041990, BESB_024700, BESB_058020, BESB_058120, BESB_051000, BESB_023510, BESB_018850, BESB_070130, BESB_064010, BESB_032990, BESB_064050, BESB_064060, BESB_058110, BESB_021990, BESB_051370, BESB_085920, BESB_070220, BESB_081280, BESB_081150, BESB_070050, BESB_058260, BESB_058090, BESB_051020, BESB_071970, BESB_021170, BESB_021140, BESB_058750, BESB_017640, BESB_018350, BESB_083250, BESB_077100, BESB_060010, BESB_066490, BESB_072220, BESB_072620, BESB_066360, BESB_036830, BESB_035720, BESB_048330, BESB_056330, BESB_043520, BESB_045290, BESB_043740, BESB_040300, BESB_006410 -> Respiratory electron transport, and Cytochrome b(N-terminal)/b6/petB
BESB_041990, BESB_024700, BESB_058020, BESB_058120, BESB_051000, BESB_023510, BESB_018850, BESB_070130, BESB_064050, BESB_064060, BESB_051370, BESB_085920, BESB_070220, BESB_081280, BESB_081150, BESB_058090, BESB_051020, BESB_071970, BESB_021170, BESB_058750, BESB_017640, BESB_018350, BESB_083250, BESB_077100, BESB_060010, BESB_066490, BESB_072220, BESB_072620, BESB_066360, BESB_036830, BESB_035720, BESB_048330, BESB_056330, BESB_043520, BESB_045290, BESB_043740, BESB_040300, BESB_006410 -> Respiratory electron transport, and Pyroptosis
BESB_041990, BESB_058020, BESB_058120, BESB_051000, BESB_023510, BESB_018850, BESB_070130, BESB_064050, BESB_064060, BESB_051370, BESB_085920, BESB_070220, BESB_081280, BESB_081150, BESB_021170, BESB_017640, BESB_018350, BESB_083250, BESB_060010, BESB_066490, BESB_036830, BESB_035720, BESB_048330, BESB_043520, BESB_043740, BESB_040300, BESB_006410 -> Cytochrome complex, and Pyroptosis
BESB_041990, BESB_058120, BESB_051000, BESB_023510, BESB_018850, BESB_070130, BESB_064050, BESB_051370, BESB_085920, BESB_070220, BESB_081280, BESB_021170, BESB_018350, BESB_083250, BESB_060010, BESB_066490, BESB_036830, BESB_048330, BESB_043520, BESB_043740, BESB_040300, BESB_006410 -> Cytochrome complex, and Pyroptosis
BESB_041990, BESB_058120, BESB_051000, BESB_023510, BESB_085920, BESB_021170, BESB_018350, BESB_083250, BESB_060010, BESB_066490, BESB_036830, BESB_048330, BESB_043520, BESB_043740, BESB_040300, BESB_006410 -> Mixed, incl. Mitochondrial respirasome, and Pyroptosis
BESB_023510, BESB_021170, BESB_018350, BESB_083250, BESB_060010, BESB_066490, BESB_036830, BESB_043520, BESB_043740, BESB_006410 -> Mitochondrial respirasome, and Cupredoxin
BESB_021170, BESB_018350, BESB_043520, BESB_043740, BESB_006410 -> Respiratory chain complex III
BESB_071970, BESB_058750, BESB_077100, BESB_072620, BESB_066360, BESB_056330 -> Copper ion binding, and UbiA prenyltransferase family
BESB_022670, BESB_014120, BESB_046610, BESB_004560, BESB_007960 -> Mixed, incl. Leucine Rich repeats (2 copies), and Leucine-rich repeat
BESB_012700, BESB_016170, BESB_012710, BESB_085440, BESB_076060, BESB_014570, BESB_028750, BESB_026040, BESB_021280, BESB_065000, BESB_060850, BESB_066520, BESB_012880, BESB_012290, BESB_059120, BESB_077330, BESB_079820, BESB_054660, BESB_084990, BESB_085390, BESB_057160, BESB_078180, BESB_080180, BESB_064570, BESB_073390, BESB_065760, BESB_075540, BESB_067100, BESB_066350, BESB_002190, BESB_068730, BESB_060940, BESB_002860, BESB_008770, BESB_056130, BESB_034590, BESB_047250, BESB_048490, BESB_035840, BESB_039190, BESB_000830, BESB_003720, BESB_040800, BESB_008780, BESB_006880, BESB_008620 -> Mixed, incl. Mitochondrion organization, and Peptidase S54, rhomboid domain
BESB_012700, BESB_016170, BESB_085440, BESB_076060, BESB_014570, BESB_028750, BESB_026040, BESB_021280, BESB_065000, BESB_060850, BESB_066520, BESB_012290, BESB_059120, BESB_079820, BESB_084990, BESB_085390, BESB_057160, BESB_078180, BESB_080180, BESB_064570, BESB_073390, BESB_067100, BESB_066350, BESB_002190, BESB_068730, BESB_060940, BESB_002860, BESB_008770, BESB_056130, BESB_034590, BESB_047250, BESB_048490, BESB_035840, BESB_039190, BESB_000830, BESB_003720, BESB_040800, BESB_008780, BESB_006880, BESB_008620 -> Mitochondrial protein import, and Mitochondrial calcium ion transport
BESB_016170, BESB_085440, BESB_076060, BESB_028750, BESB_021280, BESB_060850, BESB_012290, BESB_059120, BESB_084990, BESB_085390, BESB_073390, BESB_066350, BESB_002190, BESB_060940, BESB_008770, BESB_056130, BESB_034590, BESB_048490, BESB_035840, BESB_039190, BESB_003720 -> Protein targeting to mitochondrion, and Zinc/iron permease
BESB_076060, BESB_028750, BESB_060850, BESB_012290, BESB_059120, BESB_084990, BESB_073390, BESB_066350, BESB_008770, BESB_034590, BESB_048490, BESB_035840, BESB_003720 -> Mitochondrial protein import
BESB_076060, BESB_073390, BESB_066350, BESB_035840, BESB_003720 -> TIM23 mitochondrial import inner membrane translocase complex
BESB_060850, BESB_012290, BESB_084990, BESB_008770, BESB_034590 -> Tim10-like
BESB_085440, BESB_002190, BESB_060940, BESB_056130, BESB_039190 -> Zinc/iron permease, and Outer mitochondrial membrane protein complex
BESB_014570, BESB_066520, BESB_079820, BESB_057160, BESB_078180, BESB_080180, BESB_064570, BESB_068730, BESB_002860, BESB_040800, BESB_006880, BESB_008620 -> Mitochondrial calcium ion transport
BESB_014570, BESB_066520, BESB_079820, BESB_002860, BESB_040800, BESB_006880, BESB_008620 -> Mitochondrial calcium ion transport
BESB_019960, BESB_023030, BESB_024920, BESB_078450, BESB_025510, BESB_016490, BESB_069710, BESB_083750, BESB_055850, BESB_040160, BESB_062670, BESB_045750, BESB_035890, BESB_048190 -> Mixed, incl. Rescue of stalled ribosome, and Magnesium ion homeostasis
BESB_019960, BESB_024920, BESB_069710, BESB_055850, BESB_062670, BESB_035890, BESB_048190 -> Mixed, incl. Rescue of stalled ribosome, and RQC complex
BESB_023030, BESB_078450, BESB_025510, BESB_016490, BESB_040160, BESB_045750 -> Mixed, incl. Magnesium ion homeostasis, and Prenyltransferase
BESB_030420, BESB_029300, BESB_076920, BESB_030160, BESB_025230, BESB_073870, BESB_068010, BESB_068820, BESB_058660, BESB_012220, BESB_084650, BESB_055390, BESB_080370, BESB_052860, BESB_043400, BESB_047300, BESB_071290, BESB_075580, BESB_066800, BESB_065850, BESB_002560, BESB_056940, BESB_055530, BESB_009070, BESB_010110, BESB_004350, BESB_039390, BESB_048640, BESB_034710, BESB_034850, BESB_037650, BESB_001740, BESB_009080, BESB_007840 -> Mixed, incl. Macromolecule depalmitoylation, and GPN-loop GTPase
BESB_029300, BESB_076920, BESB_030160, BESB_068010, BESB_068820, BESB_080370, BESB_052860, BESB_047300, BESB_075580, BESB_066800, BESB_065850, BESB_056940, BESB_055530, BESB_009070, BESB_004350, BESB_034850, BESB_009080, BESB_007840 -> Mixed, incl. GPN-loop GTPase, and Ras protein signal transduction
BESB_076920, BESB_030160, BESB_068820, BESB_052860, BESB_075580, BESB_066800, BESB_065850, BESB_056940, BESB_004350, BESB_034850, BESB_007840 -> Mixed, incl. GPN-loop GTPase, and PIH1, N-terminal
BESB_030160, BESB_068820, BESB_075580, BESB_066800, BESB_034850 -> GPN-loop GTPase, and RPAP1-like, C-terminal
